Pentose phosphate pathway in Succinimonas amylolytica DSM 2873
Subsystem of EMBL GEMs Succinimonas amylolytica DSM 2873, a genome-scale metabolic model of Succinimonas amylolytica DSM 2873. It holds 7 reactions and 6 genes.
The model file names no subsystems; reactions are grouped by the subsystem or pathway that their identifiers have in BiGG, VMH, KEGG or MetaCyc, so a group may be only a fragment of its pathway.

1. 2-dehydro-3-deoxy-phosphogluconate aldolase, EC 4.1.2.55
   2-Dehydro-3-deoxy-D-gluconate 6-phosphate => Glyceraldehyde 3-phosphate + Pyruvate  (cytosol)
   Genes: WP_019003582.1

2. Transketolase, EC 2.2.1.1
   Alpha-D-Ribose 5-phosphate + D-Xylulose 5-phosphate <=> Glyceraldehyde 3-phosphate + Sedoheptulose 7-phosphate  (cytosol)
   Genes: WP_019001003.1

3. Transketolase, EC 2.2.1.1
   D-Erythrose 4-phosphate + D-Xylulose 5-phosphate <=> D-Fructose 6-phosphate + Glyceraldehyde 3-phosphate  (cytosol)
   Genes: WP_019001003.1

4. Phosphofructokinase (s7p), EC 2.7.1.11
   ATP + Sedoheptulose 7-phosphate => ADP + H+ + Sedoheptulose 1,7-bisphosphate  (cytosol)
   Genes: WP_026297863.1

5. Sedoheptulose 1,7-bisphosphate D-glyceraldehyde-3-phosphate-lyase, EC 4.1.2.13
   Sedoheptulose 1,7-bisphosphate <=> Dihydroxyacetone phosphate + D-Erythrose 4-phosphate  (cytosol)
   Genes: WP_026297748.1

6. Ribose-5-phosphate isomerase, EC 5.3.1.6
   Alpha-D-Ribose 5-phosphate <=> D-Ribulose 5-phosphate  (cytosol)
   Genes: WP_019002480.1

7. Ribulose 5-phosphate 3-epimerase, EC 5.1.3.1
   D-Ribulose 5-phosphate <=> D-Xylulose 5-phosphate  (cytosol)
   Genes: WP_019000376.1

Genes: WP_019003582.1, WP_026297748.1, WP_026297863.1, WP_019000376.1, WP_019002480.1, WP_019001003.1